UMP biosynthesis via salvage pathway in Mycoplasmopsis phocirhinis

Class: Pyrimidine metabolism. Proteins placed by automatic annotation (unreviewed entries).

Sub-pathway: UMP from uracil
Step 1 of 1: uracil phosphoribosyltransferase (EC 2.4.2.9). Genes: upp (EG856_01155, A0A4P6MS93)
  UMP + diphosphate = 5-phospho-alpha-D-ribose 1-diphosphate + uracil [RHEA:13017]
